One subsystem of 1816693.3 (emmamglass/ProbioticsAndWomensHealth), a genome-scale metabolic model of Bacillus massiliglaciei: 17 reactions and 11 genes.
The model file names no subsystems; reactions are grouped by the subsystem or pathway that their identifiers have in BiGG, VMH, KEGG or MetaCyc, so a group may be only a fragment of its pathway.
Gene identifiers with a prefix, such as pbut:DTO10_04555, appear to be sequence matches in KEGG and can belong to other species.

- 3-Isopropylmalate <-> 2-Isopropylmaleate + H2O in the cytosol. Isopropylmalate Isomerase (EC 4.2.1.33), encoded by pbut:DTO10_04555 or bsj:UP17_17715.
- 2-Isopropylmalate <-> H2O + 2-Isopropylmaleate in the cytosol. Isopropylmalate Isomerase (EC 4.2.1.33), encoded by pbut:DTO10_04555 or bsj:UP17_17715.
- D-Citramalate <-> H2O + Citraconate in the cytosol. (R)-2-Methylmalate Hydro-Lyase (EC 4.2.1.35), encoded by pbut:DTO10_04555 or bsj:UP17_17715.
- Citraconate + H2O <-> D-erythro-3-Methylmalate in the cytosol. 2-methylmaleate hydratase, encoded by pbut:DTO10_04555 or bsj:UP17_17715.
- NAD + D-erythro-3-Methylmalate -> NADH + CO2 + 2-Oxobutyrate in the cytosol. (2R,3S)-3-methylmalate:NAD+ oxidoreductase (EC 1.1.1.85), encoded by bkw:BkAM31D_07765 or pbut:DTO10_04565.
- Pyruvate + H+ + 2-Oxobutyrate <-> CO2 + 2-Aceto-2-hydroxybutanoate in the cytosol. Acetolactate Synthase (EC 2.2.1.6), encoded by pasa:BAOM_4013 or pbut:DTO10_04585.
- 2-Aceto-2-hydroxybutanoate <-> (R)-3-Hydroxy-3-methyl-2-oxopentanoate in the cytosol. (S)-2-Aceto-2-hydroxybutanoate:NADP+ oxidoreductase (isomerizing) (EC 1.1.1.86, 5.4.99.3), encoded by pbut:DTO10_04575.
- NADP + 2,3-Dihydroxy-3-methylvalerate <-> NADPH + H+ + (R)-3-Hydroxy-3-methyl-2-oxopentanoate in the cytosol. (R)-2,3-Dihydroxy-3-methylpentanoate:NADP+ oxidoreductase (EC 1.1.1.86), encoded by pbut:DTO10_04575.
- L-Isoleucine + H2O + NAD <-> 3MOP + NADH + NH3 + H+ in the cytosol. L-Isoleucine:NAD+ oxidoreductase(deaminating) (EC 1.4.1.9), encoded by nmk:CHR53_19430.
- 2,3-Dihydroxy-3-methylvalerate -> H2O + 3MOP in the cytosol. Dihydroxy-Acid Dehydratase (EC 4.2.1.9), encoded by pbut:DTO10_00820 or bmq:BMQ_2510.
- 2 Pyruvate + H+ -> CO2 + (2S)-2-hydroxy-2-methyl-3-oxobutanoate in the cytosol. (S)-2-acetolactate pyruvate-lyase (carboxylating) (EC 2.2.1.6, 4.1.3.18), encoded by pasa:BAOM_4013 or pbut:DTO10_04585.
- NADPH + H+ + (2S)-2-hydroxy-2-methyl-3-oxobutanoate <-> NADP + (2R)-2,3-dihydroxy-3-methylbutanoate in the cytosol. (R)-2,3-Dihydroxy-3-methylbutanoate:NADP+ oxidoreductase (isomerizing) (EC 1.1.1.86), encoded by pbut:DTO10_04575.
- (2R)-2,3-dihydroxy-3-methylbutanoate -> H2O + 3-Methyl-2-oxobutanoate in the cytosol. (R)-2,3-Dihydroxy-3-methylbutanoate hydro-lyase (EC 4.2.1.9), encoded by pbut:DTO10_00820 or bmq:BMQ_2510.
- H2O + Acetyl-CoA + 3-Methyl-2-oxobutanoate -> CoA + H+ + 2-Isopropylmalate in the cytosol. 2-Isopropylmalate Synthase (EC 2.3.3.13, 4.1.3.12), encoded by bsj:UP17_17725.
- (2S)-2-hydroxy-2-methyl-3-oxobutanoate <-> 2-Oxo-3-hydroxyisovalerate in the cytosol. (S)-2-Acetolactate methylmutase (EC 1.1.1.86, 5.4.99.3), encoded by pbut:DTO10_04575.
- NADP + 2,3-Dihydroxy-isovalerate <-> NADPH + H+ + 2-Oxo-3-hydroxyisovalerate in the cytosol. (R)-2,3-Dihydroxy-3-methylbutanoate:NADP+ oxidoreductase (EC 1.1.1.86), encoded by pbut:DTO10_04575.
- NAD + 3-Isopropylmalate <-> 2-isopropyl-3-oxosuccinate + NADH + H+ in the cytosol. (2R,3S)-3-isopropylmalate:NAD+ oxidoreductase (EC 1.1.1.85), encoded by bkw:BkAM31D_07765 or pbut:DTO10_04565.

Subsystem: Valine, leucine and isoleucine biosynthesis